L-valine biosynthesis in Paramagnetospirillum caucaseum

Class: Amino-acid biosynthesis. Proteins placed by automatic annotation (unreviewed entries).

Sub-pathway: L-valine from pyruvate
Step 1 of 4: acetolactate synthase (EC 2.2.1.6). Genes: H261_14865 (M2Z471), H261_14860 (M3A9J8)
  2 pyruvate + H(+) = (2S)-2-acetolactate + CO2 [RHEA:25249]
Step 2 of 4: ketol-acid reductoisomerase (NADP(+)) (EC 1.1.1.86); ketol-acid reductoisomerase [NAD(P)(+)] (EC 1.1.1.383). Genes: ilvC (H261_14855, M3A8R1)
  (2R)-2,3-dihydroxy-3-methylbutanoate + NADP(+) = (2S)-2-acetolactate + NADPH + H(+) [RHEA:22068]
  (2R,3R)-2,3-dihydroxy-3-methylpentanoate + NADP(+) = (S)-2-ethyl-2-hydroxy-3-oxobutanoate + NADPH + H(+) [RHEA:13493]
Step 3 of 4: dihydroxy-acid dehydratase (EC 4.2.1.9). Genes: ilvD (H261_00932, M3AGR8)
  (2R)-2,3-dihydroxy-3-methylbutanoate = 3-methyl-2-oxobutanoate + H2O [RHEA:24809]
  (2R,3R)-2,3-dihydroxy-3-methylpentanoate = (S)-3-methyl-2-oxopentanoate + H2O [RHEA:27694]
Step 4 of 4: branched-chain-amino-acid transaminase (EC 2.6.1.42). Genes: ilvE (H261_07518, M2ZTB6)
  L-isoleucine + 2-oxoglutarate = (S)-3-methyl-2-oxopentanoate + L-glutamate [RHEA:24801]
  L-valine + 2-oxoglutarate = 3-methyl-2-oxobutanoate + L-glutamate [RHEA:24813]
  L-leucine + 2-oxoglutarate = 4-methyl-2-oxopentanoate + L-glutamate [RHEA:18321]
